Organism: Knoellia aerolata DSM 18566. Proteins placed by automatic annotation (unreviewed entries).

Sub-pathway: heme O from protoheme
Step 1 of 1: heme o synthase (EC 2.5.1.141). Genes: ctaB (N801_11480, A0A0A0JZZ7)
  heme b + (2E,6E)-farnesyl diphosphate + H2O = Fe(II)-heme o + diphosphate [RHEA:28070]

Pathway: heme O biosynthesis (porphyrin-containing compound metabolism) in Knoellia aerolata DSM 18566.
